MapMan bin: Coenzyme metabolism > phylloquinone biosynthesis > isochorismate synthase (ICS)
Species: Amborella trichopoda
Database: MapMan bin assignment (PLAZA 5.0)
Identifier: 7.14.2
Parent bin: Coenzyme metabolism > phylloquinone biosynthesis

Genes assigned to this bin (1):
- ATR1120G170
